Streptomycin biosynthesis in Klebsiella quasipneumoniae
Subsystem of Klebsiella_quasipneumoniae_IF1SW_B2 (RamanLab/Metabolic-Modelling-of-the-ISS-Microbiome), a genome-scale metabolic model of Klebsiella quasipneumoniae. It holds 4 reactions.
The model file names no subsystems; reactions are grouped by the subsystem or pathway that their identifiers have in BiGG, VMH, KEGG or MetaCyc, so a group may be only a fragment of its pathway.

1. dTTP:alpha-D-glucose-1-phosphate thymidylyltransferase, EC 2.7.7.24
   Glucose-1-phosphate + TTP → dTDPglucose + PPi  (cytosol)

2. dTDPglucose 4,6-hydro-lyase, EC 4.2.1.46
   dTDPglucose → H2O + dTDP-4-oxo-6-deoxy-D-glucose  (cytosol)

3. dTDP-4-dehydro-6-deoxy-D-glucose 3,5-epimerase, EC 5.1.3.13
   dTDP-4-oxo-6-deoxy-D-glucose → dTDP-4-oxo-L-rhamnose  (cytosol)

4. dTDP-6-deoxy-L-mannose:NADP+ 4-oxidoreductase, EC 1.1.1.133
   NADPH + dTDP-4-oxo-L-rhamnose + H+ → NADP + dTDP-rhamnose  (cytosol)